7,8-dihydroneopterin triphosphate biosynthesis in Bos mutus

Class: Cofactor biosynthesis. Proteins placed by automatic annotation (unreviewed entries).

Sub-pathway: 7,8-dihydroneopterin triphosphate from GTP
Step 1 of 1: GTP cyclohydrolase I (EC 3.5.4.16). Genes: E5288_WYG020614 (A0A6B0R578), E5288_WYG001527 (A0A6B0RDA3)
  GTP + H2O = 7,8-dihydroneopterin 3'-triphosphate + formate + H(+) [RHEA:17473]
